UDP-alpha-D-glucuronate biosynthesis in Mesembrinibis cayennensis

Class: Nucleotide-sugar biosynthesis. Proteins placed by automatic annotation (unreviewed entries).

Sub-pathway: UDP-alpha-D-glucuronate from UDP-alpha-D-glucose
Step 1 of 1: UDP-glucose 6-dehydrogenase (EC 1.1.1.22). Genes: Ugdh (MESCAY_R02515, A0A7L0P732)
  UDP-alpha-D-glucose + 2 NAD(+) + H2O = UDP-alpha-D-glucuronate + 2 NADH + 3 H(+) [RHEA:23596]
